# Sulfur relay system - Pectobacterium punjabense
KEGG pathway ppuj04122
Organism: Pectobacterium punjabense (Prokaryotes > Bacteria > Enterobacteria > Pectobacterium)
Genes are placed on KEGG's reference pathway by orthology. The organism may not use every step.
Class: Genetic Information Processing > Folding, sorting and degradation

Interactions and regulation (reference wiring, genes placed by orthology)
  E2566_15625 [iscS] activates sseA.
  E2566_15625 [iscS] activates tusA.
  tusA activates tusD.
  tusD activates tusC and tusE.
  tusE activates mnmA by binding.
  moaD binds moeB.
  moaD activates moaE.
  E2566_15625 [iscS] activates moeB.
  tusB activates tusC.
  E2566_15625 [iscS] activates thiI.
  thiI binds E2566_01305 [thiF].
  thiS activates E2566_01305 [thiF].

Genes
  E2566_15625: IscS subfamily cysteine desulfurase [K04487; EC 2.8.1.7]
  sseA (E2566_15580): 3-mercaptopyruvate sulfurtransferase [K01011; EC 2.8.1.1, 2.8.1.2]
  tusA (E2566_00450): sulfurtransferase TusA [K04085; EC 2.8.1.-]
  tusB (E2566_19445): sulfurtransferase complex subunit TusB [K07237]
  tusC (E2566_19450): sulfurtransferase complex subunit TusC [K07236]
  tusD (E2566_19455): sulfurtransferase complex subunit TusD [K07235; EC 2.8.1.-]
  [EC:2.8.1.-]
  tusE (E2566_13180): sulfurtransferase TusE [K11179; EC 2.8.1.-]
  mnmA (E2566_10000): tRNA 2-thiouridine(34) synthase MnmA [K00566; EC 2.8.1.13]
  moaE (E2566_08385): molybdopterin synthase catalytic subunit MoaE [K03635; EC 2.8.1.12]
  moaA (E2566_08365): GTP 3',8-cyclase MoaA [K03639; EC 4.1.99.22]
  moaD (E2566_08380): molybdopterin synthase sulfur carrier subunit [K03636]
  moeB (E2566_08260): molybdopterin-synthase adenylyltransferase MoeB [K21029; EC 2.7.7.80]
  moaC (E2566_08375): cyclic pyranopterin monophosphate synthase MoaC [K03637; EC 4.6.1.17]
  E2566_18515: molybdopterin adenylyltransferase [K03831; EC 2.7.7.75]
  moaB (E2566_08370): molybdenum cofactor biosynthesis protein [K03638; EC 2.7.7.75]
  thiI (E2566_05850): tRNA 4-thiouridine(8) synthase ThiI [K03151; EC 2.8.1.4]
  thiS (E2566_01300): sulfur carrier protein ThiS [K03154]
  E2566_01305: HesA/MoeB/ThiF family protein [K03148; EC 2.7.7.73]
